# Other types of O-glycan biosynthesis - Bifidobacterium pseudolongum
KEGG pathway bpsp00514
Organism: Bifidobacterium pseudolongum (Prokaryotes > Bacteria > Actinomycetota > Bifidobacterium)
Projected from a reference pathway through KEGG orthologs, so not all of it need apply to this organism.
Class: Metabolism > Glycan biosynthesis and metabolism

## Reactions
  Dolichyl phosphate D-mannose + [Protein]-L-serine <=> Dolichyl phosphate + G13027 (R07620, EC 2.4.1.109). Catalysed by dolichyl-phosphate-mannose-protein mannosyltransferase: AH67_08225.
